Organism: Macaca mulatta

Ligands in cell-cell communication lists:
CEACAM1: listed by ConnectomeDB2025; inferred from the human pair; PMID 26982724
HMGB1: listed by ConnectomeDB2025; inferred from the human pair; PMID 22842346
LOC100427967: listed by ConnectomeDB2025; inferred from the human pair; PMID 16286920

Receptor: HAVCR2